Peptidoglycan biosynthesis in Candidatus Synechococcus spongiarum LMB bulk15M

Class: Cell wall biogenesis. Proteins placed by automatic annotation (unreviewed entries).

Member: D-alanine--D-alanine ligase (EC 6.3.2.4). Genes: ddl (BV61_04125, A0A1T1CZ31)
  2 D-alanine + ATP = D-alanyl-D-alanine + ADP + phosphate + H(+) [RHEA:11224]
Member: UDP-N-acetylmuramate dehydrogenase (EC 1.3.1.98). Genes: murB (BV61_02345, A0A1T1D190)
  UDP-N-acetyl-alpha-D-muramate + NADP(+) = UDP-N-acetyl-3-O-(1-carboxyvinyl)-alpha-D-glucosamine + NADPH + H(+) [RHEA:12248]
Member: UDP-N-acetylglucosamine 1-carboxyvinyltransferase (EC 2.5.1.7). Genes: murA (BV61_03475, A0A1T1CZM9)
  phosphoenolpyruvate + UDP-N-acetyl-alpha-D-glucosamine = UDP-N-acetyl-3-O-(1-carboxyvinyl)-alpha-D-glucosamine + phosphate [RHEA:18681]
Member: UDP-N-acetylmuramate--L-alanine ligase (EC 6.3.2.8). Genes: murC (BV61_02340, A0A1T1D1G7)
  UDP-N-acetyl-alpha-D-muramate + L-alanine + ATP = UDP-N-acetyl-alpha-D-muramoyl-L-alanine + ADP + phosphate + H(+) [RHEA:23372]
Member: UDP-N-acetylmuramoyl-L-alanyl-D-glutamate--2,6-diaminopimelate ligase (EC 6.3.2.13). Genes: murE (BV61_00125, A0A1T1D4A0)
  UDP-N-acetyl-alpha-D-muramoyl-L-alanyl-D-glutamate + meso-2,6-diaminopimelate + ATP = UDP-N-acetyl-alpha-D-muramoyl-L-alanyl-gamma-D-glutamyl-meso-2,6-diaminopimelate + ADP + phosphate + H(+) [RHEA:23676]
Member: UDP-N-acetylmuramoyl-tripeptide--D-alanyl-D-alanine ligase (EC 6.3.2.10). Genes: BV61_01325 (A0A1T1D2X3)
  D-alanyl-D-alanine + UDP-N-acetyl-alpha-D-muramoyl-L-alanyl-gamma-D-glutamyl-meso-2,6-diaminopimelate + ATP = UDP-N-acetyl-alpha-D-muramoyl-L-alanyl-gamma-D-glutamyl-meso-2,6-diaminopimeloyl-D-alanyl-D-alanine + ADP + phosphate + H(+) [RHEA:28374]
Member: phospho-N-acetylmuramoyl-pentapeptide-transferase (EC 2.7.8.13). Genes: mraY (BV61_06165, A0A1T1CHC8)
  UDP-N-acetyl-alpha-D-muramoyl-L-alanyl-gamma-D-glutamyl-meso-2,6-diaminopimeloyl-D-alanyl-D-alanine + di-trans,octa-cis-undecaprenyl phosphate = di-trans,octa-cis-undecaprenyl diphospho-N-acetyl-alpha-D-muramoyl-L-alanyl-D-glutamyl-meso-2,6-diaminopimeloyl-D-alanyl-D-alanine + UMP [RHEA:28386]
Member: undecaprenyldiphospho-muramoylpentapeptide beta-N-acetylglucosaminyltransferase (EC 2.4.1.227). Genes: murG (BV61_02965, A0A1T1D0K3)
  di-trans,octa-cis-undecaprenyl diphospho-N-acetyl-alpha-D-muramoyl-L-alanyl-D-glutamyl-meso-2,6-diaminopimeloyl-D-alanyl-D-alanine + UDP-N-acetyl-alpha-D-glucosamine = di-trans,octa-cis-undecaprenyl diphospho-[N-acetyl-alpha-D-glucosaminyl-(1->4)]-N-acetyl-alpha-D-muramoyl-L-alanyl-D-glutamyl-meso-2,6-diaminopimeloyl-D-alanyl-D-alanine + UDP + H(+) [RHEA:31227]
Other members. Genes: murJ (BV61_06610, A0A1T1CCH6)
